Organism: Collybiopsis confluens. Proteins placed by automatic annotation (unreviewed entries).

Member: gluconokinase (EC 2.7.1.12). Genes: D9757_006094 (A0A8H5M7G3)
  D-gluconate + ATP = 6-phospho-D-gluconate + ADP + H(+) [RHEA:19433]

Pathway: D-gluconate degradation (carbohydrate acid metabolism) in Collybiopsis confluens.
